Transport, extracellular in Blautia luti ERR1203942 (part 2 of 2)
Subsystem of AGORA2 Blautia luti ERR1203942, a genome-scale metabolic model of Blautia luti ERR1203942, version 2.01. It holds 125 reactions and 118 genes.

53. Glycyl-L-proline transport via ABC system (GLYPROabc)
   ATP [cytosol] + Glycylproline [extracellular space] + H2O [cytosol] -> ADP [cytosol] + Glycylproline [cytosol] + H+ [cytosol] + phosphate [cytosol]
   Genes: (ERR1203942.contigs.RAST.CDS.1884 or ERR1203942.contigs.RAST.CDS.1986 or ERR1203942.contigs.RAST.CDS.1770 or ERR1203942.contigs.RAST.CDS.2213) or ERR1203942.contigs.RAST.CDS.1768 or (ERR1203942.contigs.RAST.CDS.1883 or ERR1203942.contigs.RAST.CDS.2212 or ERR1203942.contigs.RAST.CDS.1771) or (ERR1203942.contigs.RAST.CDS.2211 or ERR1203942.contigs.RAST.CDS.1042 or ERR1203942.contigs.RAST.CDS.1772 or ERR1203942.contigs.RAST.CDS.1984 or ERR1203942.contigs.RAST.CDS.897)
   MetaNetX MNXR27780

54. Glycyl-L-tyrosine transport via ABC system (GLYTYRabc)
   ATP [cytosol] + Glycyl-L-tyrosine [extracellular space] + H2O [cytosol] -> ADP [cytosol] + Glycyl-L-tyrosine [cytosol] + H+ [cytosol] + phosphate [cytosol]
   Genes: (ERR1203942.contigs.RAST.CDS.2213 or ERR1203942.contigs.RAST.CDS.1770 or ERR1203942.contigs.RAST.CDS.1884 or ERR1203942.contigs.RAST.CDS.1986) or ERR1203942.contigs.RAST.CDS.1768 or (ERR1203942.contigs.RAST.CDS.1883 or ERR1203942.contigs.RAST.CDS.2212 or ERR1203942.contigs.RAST.CDS.1771) or (ERR1203942.contigs.RAST.CDS.1772 or ERR1203942.contigs.RAST.CDS.2211 or ERR1203942.contigs.RAST.CDS.1042 or ERR1203942.contigs.RAST.CDS.1984 or ERR1203942.contigs.RAST.CDS.897)
   MetaNetX MNXR29611

55. H2O Transport via Diffusion (H2Ot)
   H2O [extracellular space] <-> H2O [cytosol]
   MetaNetX MNXR98641

56. hydrogen transport (H2td)
   Hydrogen [cytosol] <-> Hydrogen [extracellular space]
   MetaNetX MNXR69200

57. Heme transport via ABC system (HEMEti), EC 3.6.3.41
   ATP [cytosol] + H2O [cytosol] + Protoheme [extracellular space] -> ADP [cytosol] + H+ [cytosol] + Protoheme [cytosol] + phosphate [cytosol]
   MetaNetX MNXR76153

58. Mercury (Hg+2) ABC transporter (HG2abc)
   ATP [cytosol] + H2O [cytosol] + Hg2+ [cytosol] -> ADP [cytosol] + H+ [cytosol] + Hg2+ [extracellular space] + phosphate [cytosol]
   Genes: ERR1203942.contigs.RAST.CDS.452 or ERR1203942.contigs.RAST.CDS.2445 or ERR1203942.contigs.RAST.CDS.2046 or ERR1203942.contigs.RAST.CDS.2916 or ERR1203942.contigs.RAST.CDS.905 or ERR1203942.contigs.RAST.CDS.820 or ERR1203942.contigs.RAST.CDS.1462 or ERR1203942.contigs.RAST.CDS.3733
   MetaNetX MNXR2956

59. L-histidine transport via ABC system (HISabc), EC 3.6.3.21
   ATP [cytosol] + H2O [cytosol] + L-histidine [extracellular space] -> ADP [cytosol] + H+ [cytosol] + L-histidine [cytosol] + phosphate [cytosol]
   Genes: ERR1203942.contigs.RAST.CDS.2371
   MetaNetX MNXR2971

60. Hypoxanthine Transport (HYXNt)
   Hypoxanthine [extracellular space] <-> Hypoxanthine [cytosol]
   Genes: ERR1203942.contigs.RAST.CDS.512
   MetaNetX MNXR100749

61. L-isoleucine transport via ABC system (ILEabc)
   ATP [cytosol] + H2O [cytosol] + L-isoleucine [extracellular space] -> ADP [cytosol] + H+ [cytosol] + L-isoleucine [cytosol] + phosphate [cytosol]
   Genes: ERR1203942.contigs.RAST.CDS.1282 or ERR1203942.contigs.RAST.CDS.1278 or ERR1203942.contigs.RAST.CDS.1280 or ERR1203942.contigs.RAST.CDS.1281 or ERR1203942.contigs.RAST.CDS.1279
   MetaNetX MNXR3094

62. lactose transport via ABC system (import) (LCTSabc)
   ATP [cytosol] + H2O [cytosol] + Lactose [extracellular space] -> ADP [cytosol] + H+ [cytosol] + Lactose [cytosol] + phosphate [cytosol]
   MetaNetX MNXR3207

63. L-leucine transport via ABC system (LEUabc)
   ATP [cytosol] + H2O [cytosol] + L-leucine [extracellular space] -> ADP [cytosol] + H+ [cytosol] + L-leucine [cytosol] + phosphate [cytosol]
   Genes: ERR1203942.contigs.RAST.CDS.1282 or ERR1203942.contigs.RAST.CDS.1278 or ERR1203942.contigs.RAST.CDS.1280 or ERR1203942.contigs.RAST.CDS.1281 or ERR1203942.contigs.RAST.CDS.1279
   MetaNetX MNXR3222

64. L-Lactate Reversible Transport via Proton Symport (L_LACt2r)
   H+ [extracellular space] + L-lactate [extracellular space] <-> H+ [cytosol] + L-lactate [cytosol]
   MetaNetX MNXR101277

65. maltohexaose transport via ABC system (MALTHXabc)
   ATP [cytosol] + H2O [cytosol] + Maltohexaose [extracellular space] -> ADP [cytosol] + H+ [cytosol] + Maltohexaose [cytosol] + phosphate [cytosol]
   Genes: ERR1203942.contigs.RAST.CDS.633 or ERR1203942.contigs.RAST.CDS.634 or ERR1203942.contigs.RAST.CDS.796
   MetaNetX MNXR55687

66. Maltotriose transport via ABC system (MALTTRabc), EC 3.6.3
   ATP [cytosol] + H2O [cytosol] + maltotriose [extracellular space] -> ADP [cytosol] + H+ [cytosol] + maltotriose [cytosol] + phosphate [cytosol]
   Genes: unknown gene and ERR1203942.contigs.RAST.CDS.633 and ERR1203942.contigs.RAST.CDS.634 and ERR1203942.contigs.RAST.CDS.796
   MetaNetX MNXR55689

67. maltose transport via ABC system (MALTabc), EC 3.6.3.19
   ATP [cytosol] + H2O [cytosol] + Maltose [extracellular space] -> ADP [cytosol] + H+ [cytosol] + Maltose [cytosol] + phosphate [cytosol]
   Genes: ((ERR1203942.contigs.RAST.CDS.2741 or ERR1203942.contigs.RAST.CDS.1697) and (ERR1203942.contigs.RAST.CDS.2178 or ERR1203942.contigs.RAST.CDS.1698 or ERR1203942.contigs.RAST.CDS.2742) and ERR1203942.contigs.RAST.CDS.2743) or (ERR1203942.contigs.RAST.CDS.3668 or ERR1203942.contigs.RAST.CDS.2542) or (ERR1203942.contigs.RAST.CDS.634 and ERR1203942.contigs.RAST.CDS.633 and ERR1203942.contigs.RAST.CDS.796)
   MetaNetX MNXR3403

68. maltose transport via PEP:Pyr PTS (MALTpts)
   Maltose [extracellular space] + Phosphoenolpyruvate [cytosol] -> Maltose 6-phosphate [cytosol] + Pyruvate [cytosol]
   Genes: ERR1203942.contigs.RAST.CDS.1723 and ERR1203942.contigs.RAST.CDS.2851 and (ERR1203942.contigs.RAST.CDS.2502 or ERR1203942.contigs.RAST.CDS.1722 or ERR1203942.contigs.RAST.CDS.973) and ERR1203942.contigs.RAST.CDS.2851
   MetaNetX MNXR3404

69. mannotriose transport via ABC transporter (MANTRabc)
   ATP [cytosol] + H2O [cytosol] + mannotriose (beta-1,4) [extracellular space] -> ADP [cytosol] + H+ [cytosol] + mannotriose (beta-1,4) [cytosol] + phosphate [cytosol]

70. mannose transport via ABC transporter (MANabc)
   ATP [cytosol] + H2O [cytosol] + D-Mannose [extracellular space] -> ADP [cytosol] + H+ [cytosol] + D-Mannose [cytosol] + phosphate [cytosol]

71. D-mannose transport via PEP:Pyr PTS (MANpts)
   D-Mannose [extracellular space] + Phosphoenolpyruvate [cytosol] -> D-Mannose 6-phosphate [cytosol] + Pyruvate [cytosol]
   Genes: ERR1203942.contigs.RAST.CDS.1723 and unknown genes and (ERR1203942.contigs.RAST.CDS.2502 or ERR1203942.contigs.RAST.CDS.973 or ERR1203942.contigs.RAST.CDS.1722)
   MetaNetX MNXR3429

72. L-methionyl-L-alanine transport via ABC system (METALAabc)
   ATP [cytosol] + H2O [cytosol] + L-methionyl-L-alanine [extracellular space] -> ADP [cytosol] + H+ [cytosol] + L-methionyl-L-alanine [cytosol] + phosphate [cytosol]
   Genes: (ERR1203942.contigs.RAST.CDS.2213 or ERR1203942.contigs.RAST.CDS.1770 or ERR1203942.contigs.RAST.CDS.1884 or ERR1203942.contigs.RAST.CDS.1986) or ERR1203942.contigs.RAST.CDS.1768 or (ERR1203942.contigs.RAST.CDS.2212 or ERR1203942.contigs.RAST.CDS.1883 or ERR1203942.contigs.RAST.CDS.1771) or (ERR1203942.contigs.RAST.CDS.897 or ERR1203942.contigs.RAST.CDS.1984 or ERR1203942.contigs.RAST.CDS.2211 or ERR1203942.contigs.RAST.CDS.1042 or ERR1203942.contigs.RAST.CDS.1772)
   MetaNetX MNXR79907

73. D-methionine transport via ABC system (METDabc)
   ATP [cytosol] + H2O [cytosol] + D-Methionine [extracellular space] -> ADP [cytosol] + H+ [cytosol] + D-Methionine [cytosol] + phosphate [cytosol]
   Genes: unknown gene and ERR1203942.contigs.RAST.CDS.3379 and ERR1203942.contigs.RAST.CDS.3380
   MetaNetX MNXR3489

74. L-methionine S-oxide transport via ABC system (METSOX1abc)
   ATP [cytosol] + H2O [cytosol] + L-Methionine Sulfoxide [extracellular space] -> ADP [cytosol] + H+ [cytosol] + L-Methionine Sulfoxide [cytosol] + phosphate [cytosol]
   Genes: ERR1203942.contigs.RAST.CDS.3379 and ERR1203942.contigs.RAST.CDS.3380 and unknown gene
   MetaNetX MNXR3496

75. L-methionine R-oxide transport via ABC system (METSOX2abc)
   ATP [cytosol] + H2O [cytosol] + L-methionine-R-sulfoxide [extracellular space] -> ADP [cytosol] + H+ [cytosol] + L-methionine-R-sulfoxide [cytosol] + phosphate [cytosol]
   Genes: unknown gene and ERR1203942.contigs.RAST.CDS.3379 and ERR1203942.contigs.RAST.CDS.3380
   MetaNetX MNXR27805

76. L-methionine transport via ABC system (METabc)
   ATP [cytosol] + H2O [cytosol] + L-methionine [extracellular space] -> ADP [cytosol] + H+ [cytosol] + L-methionine [cytosol] + phosphate [cytosol]
   Genes: ERR1203942.contigs.RAST.CDS.3380 and ERR1203942.contigs.RAST.CDS.3379 and unknown gene
   MetaNetX MNXR3503

77. Menaquinone secretion (menaquinone 7) (MK7te)
   Menaquinone 7 [extracellular space] -> Menaquinone 7 [cytosol]
   MetaNetX MNXR80882

78. mannitol transport via PEP:Pyr PTS (MNLpts)
   D-Mannitol [extracellular space] + Phosphoenolpyruvate [cytosol] -> D-Mannitol 1-phosphate [cytosol] + Pyruvate [cytosol]
   Genes: unknown gene and (ERR1203942.contigs.RAST.CDS.2502 or ERR1203942.contigs.RAST.CDS.973 or ERR1203942.contigs.RAST.CDS.1722) and unknown genes and ERR1203942.contigs.RAST.CDS.1723
   MetaNetX MNXR38088

79. manganese transport in via proton symport (MNt2)
   H+ [extracellular space] + Mn2+ [extracellular space] -> H+ [cytosol] + Mn2+ [cytosol]
   MetaNetX MNXR69476

80. molybdate transport via ABC system (MOBDabc), EC 3.6.3.29
   ATP [cytosol] + H2O [cytosol] + Molybdate [extracellular space] -> ADP [cytosol] + H+ [cytosol] + Molybdate [cytosol] + phosphate [cytosol]
   Genes: ERR1203942.contigs.RAST.CDS.2535
   MetaNetX MNXR3623

81. Sodium Proton Antiporter (H:Na Is 1:1) (NAt3_1)
   H+ [extracellular space] + Sodium [cytosol] <-> H+ [cytosol] + Sodium [extracellular space]
   Genes: ERR1203942.contigs.RAST.CDS.2105 or (ERR1203942.contigs.RAST.CDS.2105 and unknown gene)
   MetaNetX MNXR101803

82. Transport of Ammonium ion (NH4tb), EC 3.2.1.18
   Ammonium [extracellular space] <-> Ammonium [cytosol]
   MetaNetX MNXR82602

83. nitrite transport in via proton symport, reversible (NO2t2r)
   H+ [extracellular space] + Nitrite [extracellular space] <-> H+ [cytosol] + Nitrite [cytosol]
   Genes: ERR1203942.contigs.RAST.CDS.197
   MetaNetX MNXR101984

84. nitrate transport via ABC system (NO3abc)
   ATP [cytosol] + H2O [cytosol] + Nitrate [extracellular space] -> ADP [cytosol] + H+ [cytosol] + Nitrate [cytosol] + phosphate [cytosol]
   Genes: ERR1203942.contigs.RAST.CDS.3706
   MetaNetX MNXR19979

85. O2 transport in via diffusion (O2t5i)
   O2 [extracellular space] -> O2 [cytosol]

86. Octadecanoate transport via proton symport (OCDCAt2)
   H+ [extracellular space] + octadecanoate (n-C18:0) [extracellular space] -> H+ [cytosol] + octadecanoate (n-C18:0) [cytosol]
   MetaNetX MNXR3943

87. Lead (Pb+2) ABC transporter (PBt)
   ATP [cytosol] + H2O [cytosol] + Lead [cytosol] -> ADP [cytosol] + H+ [cytosol] + Lead [extracellular space] + phosphate [cytosol]
   Genes: ERR1203942.contigs.RAST.CDS.3733 or ERR1203942.contigs.RAST.CDS.1462 or ERR1203942.contigs.RAST.CDS.820 or ERR1203942.contigs.RAST.CDS.2046 or ERR1203942.contigs.RAST.CDS.2916 or ERR1203942.contigs.RAST.CDS.905 or ERR1203942.contigs.RAST.CDS.2445 or ERR1203942.contigs.RAST.CDS.452
   MetaNetX MNXR94339

88. L-phenylalanine reversible transport via proton symport (PHEt2r)
   H+ [extracellular space] + L-phenylalanine [extracellular space] <-> H+ [cytosol] + L-phenylalanine [cytosol]
   MetaNetX MNXR29122

89. phosphate transport via ABC system (PIabc), EC 3.6.3.27
   ATP [cytosol] + H2O [cytosol] + phosphate [extracellular space] -> ADP [cytosol] + H+ [cytosol] + 2 phosphate [cytosol]
   Genes: ERR1203942.contigs.RAST.CDS.2750 and ERR1203942.contigs.RAST.CDS.2749 and ERR1203942.contigs.RAST.CDS.2748 and ERR1203942.contigs.RAST.CDS.2751
   MetaNetX MNXR4293

90. PIt7ir
   3 Sodium [extracellular space] + phosphate [extracellular space] -> 3 Sodium [cytosol] + phosphate [cytosol]
   Genes: ERR1203942.contigs.RAST.CDS.443 or ERR1203942.contigs.RAST.CDS.1822

91. Pantothenate sodium symporter (PNTOt4)
   Sodium [extracellular space] + (R)-Pantothenate [extracellular space] -> Sodium [cytosol] + (R)-Pantothenate [cytosol]
   Genes: ERR1203942.contigs.RAST.CDS.1205
   MetaNetX MNXR103054

92. proline transporter (PROt4r)
   Sodium [extracellular space] + L-proline [extracellular space] <-> Sodium [cytosol] + L-proline [cytosol]
   Genes: ERR1203942.contigs.RAST.CDS.182
   MetaNetX MNXR4455

93. Putrescine-ABC transport (PTRCabc), EC 3.6.3.31
   ATP [cytosol] + H2O [cytosol] + Putrescine [extracellular space] -> ADP [cytosol] + H+ [cytosol] + phosphate [cytosol] + Putrescine [cytosol]
   Genes: (ERR1203942.contigs.RAST.CDS.972 or ERR1203942.contigs.RAST.CDS.971) and (ERR1203942.contigs.RAST.CDS.969 or ERR1203942.contigs.RAST.CDS.966) and ERR1203942.contigs.RAST.CDS.968 and unknown genes and (ERR1203942.contigs.RAST.CDS.967 or ERR1203942.contigs.RAST.CDS.970)
   MetaNetX MNXR29076

94. raffinose transport via ABC system (import) (RAFFabc)
   ATP [cytosol] + H2O [cytosol] + Raffinose [extracellular space] -> ADP [cytosol] + H+ [cytosol] + phosphate [cytosol] + Raffinose [cytosol]

95. riboflavin transport in via proton symport reversible (RIBFLVt2r)
   H+ [extracellular space] + Riboflavin [extracellular space] <-> H+ [cytosol] + Riboflavin [cytosol]
   Genes: ERR1203942.contigs.RAST.CDS.1912
   MetaNetX MNXR4624

96. salicin transport via PEP:Pyr PTS (SALCpts)
   Phosphoenolpyruvate [cytosol] + Salicin [extracellular space] -> Pyruvate [cytosol] + Salicin 6-phosphate [cytosol]
   Genes: unknown genes and ERR1203942.contigs.RAST.CDS.1723 and unknown gene and (ERR1203942.contigs.RAST.CDS.1722 or ERR1203942.contigs.RAST.CDS.973 or ERR1203942.contigs.RAST.CDS.2502)
   MetaNetX MNXR55898

97. D sorbitol transport via PEPPyr PTS (SBTpts)
   Phosphoenolpyruvate [cytosol] + D-glucitol [extracellular space] -> Pyruvate [cytosol] + D-Sorbitol 6-phosphate [cytosol]
   Genes: unknown gene and ERR1203942.contigs.RAST.CDS.1723 and unknown gene and (ERR1203942.contigs.RAST.CDS.2502 or ERR1203942.contigs.RAST.CDS.1722 or ERR1203942.contigs.RAST.CDS.973) and unknown gene
   MetaNetX MNXR4785

98. L-serine reversible transport via proton symport (SERt2r)
   H+ [extracellular space] + L-serine [extracellular space] <-> H+ [cytosol] + L-serine [cytosol]
   MetaNetX MNXR104352

99. Siroheme transport via ABC system (SHEMEabc)
   ATP [cytosol] + H2O [cytosol] + Siroheme [extracellular space] -> ADP [cytosol] + H+ [cytosol] + phosphate [cytosol] + Siroheme [cytosol]

100. spermidine transport via ABC system (SPMDabc), EC 3.6.3.31
   ATP [cytosol] + H2O [cytosol] + Spermidine [extracellular space] -> ADP [cytosol] + H+ [cytosol] + phosphate [cytosol] + Spermidine [cytosol]
   Genes: (ERR1203942.contigs.RAST.CDS.971 or ERR1203942.contigs.RAST.CDS.972) and (ERR1203942.contigs.RAST.CDS.969 or ERR1203942.contigs.RAST.CDS.966) and unknown gene and (ERR1203942.contigs.RAST.CDS.970 or ERR1203942.contigs.RAST.CDS.967) and ERR1203942.contigs.RAST.CDS.968 and unknown genes
   MetaNetX MNXR29075

101. stachyose transport via ABC system (import) (STYSabc)
   ATP [cytosol] + H2O [cytosol] + Stachyose [extracellular space] -> ADP [cytosol] + H+ [cytosol] + phosphate [cytosol] + Stachyose [cytosol]

102. succinate transport via proton symport (SUCCt2r)
   H+ [extracellular space] + Succinate [extracellular space] <-> H+ [cytosol] + Succinate [cytosol]
   MetaNetX MNXR4949

103. sucrose transport via PEP:Pyr PTS (SUCpts), EC 2.7.1.69
   Phosphoenolpyruvate [cytosol] + Sucrose [extracellular space] -> Pyruvate [cytosol] + Sucrose 6-phosphate [cytosol]
   Genes: (ERR1203942.contigs.RAST.CDS.973 or ERR1203942.contigs.RAST.CDS.1722 or ERR1203942.contigs.RAST.CDS.2502) and ERR1203942.contigs.RAST.CDS.3099 and ERR1203942.contigs.RAST.CDS.1723 and ERR1203942.contigs.RAST.CDS.3099
   MetaNetX MNXR4963

104. sulfate transport via ABC system (SULabc), EC 3.6.3.25
   ATP [cytosol] + H2O [cytosol] + sulfate [extracellular space] -> ADP [cytosol] + H+ [cytosol] + phosphate [cytosol] + sulfate [cytosol]
   Genes: ERR1203942.contigs.RAST.CDS.3055 and ERR1203942.contigs.RAST.CDS.3053 and ERR1203942.contigs.RAST.CDS.3054 and ERR1203942.contigs.RAST.CDS.3052
   MetaNetX MNXR4968

105. taurine transport via ABC system (TAURabc), EC 3.6.3.36
   ATP [cytosol] + H2O [cytosol] + Taurine [extracellular space] -> ADP [cytosol] + H+ [cytosol] + phosphate [cytosol] + Taurine [cytosol]
   Genes: ERR1203942.contigs.RAST.CDS.3706
   MetaNetX MNXR4988

106. trehalose transport via PEP:Pyr PTS (TREpts), EC 2.7.1.69
   Phosphoenolpyruvate [cytosol] + Trehalose [extracellular space] -> Pyruvate [cytosol] + alpha,alpha-Trehalose 6-phosphate [cytosol]
   Genes: ERR1203942.contigs.RAST.CDS.1215 and (ERR1203942.contigs.RAST.CDS.973 or ERR1203942.contigs.RAST.CDS.1722 or ERR1203942.contigs.RAST.CDS.2502) and ERR1203942.contigs.RAST.CDS.1215 and ERR1203942.contigs.RAST.CDS.1723
   MetaNetX MNXR5126

107. thiosulfate transport via ABC system (TSULabc), EC 3.6.3.25
   ATP [cytosol] + H2O [cytosol] + thiosulfate(2-) [extracellular space] -> ADP [cytosol] + H+ [cytosol] + phosphate [cytosol] + thiosulfate(2-) [cytosol]
   Genes: ERR1203942.contigs.RAST.CDS.3055 or ERR1203942.contigs.RAST.CDS.3052
   MetaNetX MNXR5156

108. Tetradecanoate transport via proton symport (TTDCAt2)
   H+ [extracellular space] + tetradecanoate (n-C14:0) [extracellular space] -> H+ [cytosol] + tetradecanoate (n-C14:0) [cytosol]
   MetaNetX MNXR5159

109. L-tyrosine reversible transport via proton symport (TYRt2r)
   H+ [extracellular space] + L-tyrosine [extracellular space] <-> H+ [cytosol] + L-tyrosine [cytosol]
   MetaNetX MNXR5180

110. Urea Transport via Facilitate Diffusion (UREAt)
   Urea [extracellular space] <-> Urea [cytosol]
   Genes: ERR1203942.contigs.RAST.CDS.808
   MetaNetX MNXR105156

111. L-valine transport via ABC system (VALabc)
   ATP [cytosol] + H2O [cytosol] + L-valine [extracellular space] -> ADP [cytosol] + H+ [cytosol] + phosphate [cytosol] + L-valine [cytosol]
   Genes: ERR1203942.contigs.RAST.CDS.1282 or ERR1203942.contigs.RAST.CDS.1278 or ERR1203942.contigs.RAST.CDS.1280 or ERR1203942.contigs.RAST.CDS.1281 or ERR1203942.contigs.RAST.CDS.1279
   MetaNetX MNXR5322

112. xanthine transport in via proton symport (XANt2)
   H+ [extracellular space] + Xanthine [extracellular space] -> H+ [cytosol] + Xanthine [cytosol]
   Genes: ERR1203942.contigs.RAST.CDS.280

113. D-xylose transport via ABC system (XYLabc)
   ATP [cytosol] + H2O [cytosol] + aldehydo-D-xylose [extracellular space] -> ADP [cytosol] + H+ [cytosol] + phosphate [cytosol] + aldehydo-D-xylose [cytosol]
   Genes: unknown genes and ERR1203942.contigs.RAST.CDS.1292
   MetaNetX MNXR79874

114. D-Xylose Reversible Transport (XYLt)
   aldehydo-D-xylose [extracellular space] <-> aldehydo-D-xylose [cytosol]
   Genes: ERR1203942.contigs.RAST.CDS.699
   MetaNetX MNXR105270

115. zinc transport via ABC system (ZNabc), EC 3.6.3.5
   ATP [cytosol] + H2O [cytosol] + Zinc [extracellular space] -> ADP [cytosol] + H+ [cytosol] + phosphate [cytosol] + Zinc [cytosol]
   Genes: ERR1203942.contigs.RAST.CDS.2404 and ERR1203942.contigs.RAST.CDS.3708 and unknown gene
   MetaNetX MNXR5385

116. Major Facilitator (Mfs) Tcdb:2.A.18.6.3 (r1144)
   L-glutamate [extracellular space] + Sodium [extracellular space] -> L-glutamate [cytosol] + Sodium [cytosol]
   Genes: ERR1203942.contigs.RAST.CDS.3072 or ERR1203942.contigs.RAST.CDS.2344

117. Major Facilitator(MFS) TCDB:2.A.1.14.6 (r2137)
   Chloride [extracellular space] <-> Chloride [cytosol]
   Genes: ERR1203942.contigs.RAST.CDS.3402 or ERR1203942.contigs.RAST.CDS.2063
   MetaNetX MNXR1218

118. Copper transport via ABC system (Cuabc), EC 3.6.3.4
   ATP [cytosol] + Cu2+ [extracellular space] + H2O [cytosol] -> ADP [cytosol] + Cu2+ [cytosol] + H+ [cytosol] + phosphate [cytosol]
   Genes: ERR1203942.contigs.RAST.CDS.1462 or ERR1203942.contigs.RAST.CDS.820 or ERR1203942.contigs.RAST.CDS.3733 or ERR1203942.contigs.RAST.CDS.452 or ERR1203942.contigs.RAST.CDS.2046 or ERR1203942.contigs.RAST.CDS.2916 or ERR1203942.contigs.RAST.CDS.905 or ERR1203942.contigs.RAST.CDS.2445
   MetaNetX MNXR19990

119. Copper export via ATPase (Cut1), EC 3.6.3, 3.6.3.4
   ATP [cytosol] + Cu2+ [cytosol] + H2O [cytosol] -> ADP [cytosol] + Cu2+ [extracellular space] + H+ [cytosol] + phosphate [cytosol]
   Genes: ERR1203942.contigs.RAST.CDS.452 or ERR1203942.contigs.RAST.CDS.2916 or ERR1203942.contigs.RAST.CDS.905 or ERR1203942.contigs.RAST.CDS.2046 or ERR1203942.contigs.RAST.CDS.2445 or ERR1203942.contigs.RAST.CDS.1462 or ERR1203942.contigs.RAST.CDS.820 or ERR1203942.contigs.RAST.CDS.3733
   MetaNetX MNXR19990

120. potassium transport via uniport reversible (facilitated diffusion) (Kt1r)
   potassium [extracellular space] <-> potassium [cytosol]
   MetaNetX MNXR3189

121. potassium proton antiporter irreversible (Kt3)
   H+ [extracellular space] + potassium [cytosol] -> H+ [cytosol] + potassium [extracellular space]
   Genes: ERR1203942.contigs.RAST.CDS.1790 or (ERR1203942.contigs.RAST.CDS.1455 or ERR1203942.contigs.RAST.CDS.3128) or (ERR1203942.contigs.RAST.CDS.1454 or ERR1203942.contigs.RAST.CDS.1791 or ERR1203942.contigs.RAST.CDS.3129)

122. magnesium transport via ABC system (MG2abc), EC 3.6.3.2
   ATP [cytosol] + H2O [cytosol] + magnesium [extracellular space] -> ADP [cytosol] + H+ [cytosol] + magnesium [cytosol] + phosphate [cytosol]
   MetaNetX MNXR3513

123. magnesium transport in/out via permease (no H+) (MGt5)
   magnesium [cytosol] <-> magnesium [extracellular space]
   Genes: ERR1203942.contigs.RAST.CDS.547
   MetaNetX MNXR3516

124. D-ribose transport out via ABC system (RIBABCte)
   ATP [cytosol] + H2O [cytosol] + D-ribose [cytosol] -> ADP [cytosol] + H+ [cytosol] + phosphate [cytosol] + D-ribose [extracellular space]
   Genes: unknown genes and (ERR1203942.contigs.RAST.CDS.2729 or ERR1203942.contigs.RAST.CDS.1535 or ERR1203942.contigs.RAST.CDS.3059 or ERR1203942.contigs.RAST.CDS.3061) and unknown gene
   MetaNetX MNXR69860

125. D-ribose transport via ABC system (RIBabc), EC 3.6.3.17
   ATP [cytosol] + H2O [cytosol] + D-ribose [extracellular space] -> ADP [cytosol] + H+ [cytosol] + phosphate [cytosol] + D-ribose [cytosol]
   Genes: unknown genes and (ERR1203942.contigs.RAST.CDS.2729 or ERR1203942.contigs.RAST.CDS.1535 or ERR1203942.contigs.RAST.CDS.3059 or ERR1203942.contigs.RAST.CDS.3061) and unknown gene
   MetaNetX MNXR69860